Oxidative phosphorylation in Paenibacillus herberti

Class: Energy metabolism. Proteins placed by automatic annotation (unreviewed entries).

Member: cytochrome-c oxidase (EC 7.1.1.9). Genes: ctaD (CGZ75_21050, A0A229NVH8)
  4 Fe(II)-[cytochrome c] + O2 + 8 H(+)(in) = 4 Fe(III)-[cytochrome c] + 2 H2O + 4 H(+)(out) [RHEA:11436]
